L-arabinose degradation via L-ribulose in Agrococcus sediminis

Class: Carbohydrate degradation. Proteins placed by automatic annotation (unreviewed entries).

Sub-pathway: D-xylulose 5-phosphate from L-arabinose (bacterial route)
Step 1 of 3: L-arabinose isomerase (EC 5.3.1.4). Genes: araA (FQ330_13060, A0A5M8Q2M9)
  beta-L-arabinopyranose = L-ribulose [RHEA:14821]
Step 2 of 3: ribulokinase (EC 2.7.1.16). Genes: araB (FQ330_13050, A0A5M8Q4Y4)
  L-ribulose + ATP = L-ribulose 5-phosphate + ADP + H(+) [RHEA:22072]
